Pathway: Xylene degradation - Candidatus Nitrospira kreftii
KEGG pathway nkf00622
Organism: Candidatus Nitrospira kreftii (Prokaryotes > Bacteria > Nitrospirota > Nitrospira)
The steps and any description are KEGG's general ones. This genome's genes are matched to them by orthology.
Class: Metabolism > Xenobiotics biodegradation and metabolism

Reactions
- 4-Methylbenzyl alcohol => p-Tolualdehyde. 4-Methylbenzyl alcohol + NAD+ <=> p-Tolualdehyde + NADH + H+ (R05282, EC 1.1.1.90). Catalysed by aryl-alcohol dehydrogenase: Nkreftii_003315.
- 2-Methylbenzyl alcohol => 2-Methylbenzaldehyde. 2-Methylbenzyl alcohol + NAD+ <=> 2-Methylbenzaldehyde + NADH + H+ (R05348, EC 1.1.1.90). Catalysed by aryl-alcohol dehydrogenase: Nkreftii_003315.
- 3-Methylbenzyl alcohol => 3-Methylbenzaldehyde. 3-Methylbenzyl alcohol + NAD+ <=> 3-Methylbenzaldehyde + NADH + H+ (R05347, EC 1.1.1.90). Catalysed by aryl-alcohol dehydrogenase: Nkreftii_003315.
- 4-Methylcatechol => 2-Hydroxy-5-methyl-cis,cis-muconic semialdehyde. 4-Methylcatechol + Oxygen <=> 2-Hydroxy-5-methyl-cis,cis-muconic semialdehyde (R05295, EC 1.13.11.2). Catalysed by catechol 2,3-dioxygenase: Nkreftii_003324.
- 2,3-Dihydroxytoluene => 2-Hydroxy-6-keto-2,4-heptadienoate. 2,3-Dihydroxytoluene + Oxygen <=> 2-Hydroxy-6-keto-2,4-heptadienoate (R04089, EC 1.13.11.2). Catalysed by catechol 2,3-dioxygenase: Nkreftii_003324.
